Folate biosynthesis in Lelliottia amnigena
Subsystem of Lelliottia_amnigena_S20_bc20_testmultiplegenomes (TheMEMOLab/SalmonMicrobialGenomeAtlas_SMGA), a genome-scale metabolic model of Lelliottia amnigena. It holds 13 reactions and 20 genes.
The model file names no subsystems; reactions are grouped by the subsystem or pathway that their identifiers have in BiGG, VMH, KEGG or MetaCyc, so a group may be only a fragment of its pathway.

1. GTP 8 9 hydrolase, EC 3.5.4.16
   H2O + GTP → Formamidopyrimidine nucleoside triphosphate  (cytosol)
   Genes: Lelliottia_amnigena_S20_bc20__testmultiplegenomes.RAST.CDS.1313 or Lelliottia_amnigena_S20_bc20__testmultiplegenomes.RAST.CDS.1312

2. formamidopyrimidine nucleoside triphosphate amidohydrolase, EC 3.5.4.16
   H2O + Formamidopyrimidine nucleoside triphosphate ⇌ H+ + Formate + 2,5-Diaminopyrimidine nucleoside triphosphate  (cytosol)
   Genes: Lelliottia_amnigena_S20_bc20__testmultiplegenomes.RAST.CDS.1312 or Lelliottia_amnigena_S20_bc20__testmultiplegenomes.RAST.CDS.1313

3. 2 5 Diaminopyrimidine nucleoside triphosphate mutase, EC 3.5.4.16
   2,5-Diaminopyrimidine nucleoside triphosphate ⇌ 2,5-Diamino-6-(5-triphosphoryl-3,4-trihydroxy-2-oxopentyl)- amino-4-oxopyrimidine  (cytosol)
   Genes: Lelliottia_amnigena_S20_bc20__testmultiplegenomes.RAST.CDS.1313 or Lelliottia_amnigena_S20_bc20__testmultiplegenomes.RAST.CDS.1312

4. 2 Amino 4 hydroxy 6 erythro 1 2 3 trihydroxypropyl dihydropteridine triphosphate hydrolase, EC 3.5.4.16
   2,5-Diamino-6-(5-triphosphoryl-3,4-trihydroxy-2-oxopentyl)- amino-4-oxopyrimidine → H2O + 2-Amino-4-hydroxy-6-(erythro-1,2,3-trihydroxypropyl)dihydropteridine triphosphate  (cytosol)
   Genes: Lelliottia_amnigena_S20_bc20__testmultiplegenomes.RAST.CDS.8079 or (Lelliottia_amnigena_S20_bc20__testmultiplegenomes.RAST.CDS.1312 or Lelliottia_amnigena_S20_bc20__testmultiplegenomes.RAST.CDS.1313)

5. 2 Amino 4 hydroxy 6 erythro 1 2 3 trihydroxypropyl dihydropteridine triphosphate phosphohydrolase alkaline optimum, EC 3.1.3.1
   3 H2O + 2-Amino-4-hydroxy-6-(erythro-1,2,3-trihydroxypropyl)dihydropteridine triphosphate → 3 H+ + 3 Phosphate + Dihydroneopterin  (cytosol)
   Genes: Lelliottia_amnigena_S20_bc20__testmultiplegenomes.RAST.CDS.339 or Lelliottia_amnigena_S20_bc20__testmultiplegenomes.RAST.CDS.338

6. 2 amino 4 hydroxy 6 D erythro 1 2 3 trihydroxypropyl 7 8 dihydropteridine glycolaldehyde lyase, EC 4.1.2.25
   Dihydroneopterin ⇌ Glycolaldehyde + 6-hydroxymethyl dihydropterin  (cytosol)
   Genes: Lelliottia_amnigena_S20_bc20__testmultiplegenomes.RAST.CDS.3127

7. 2 amino 4 hydroxy 6 hydroxymethyl 7 8 dihydropteridine 4 aminobenzoate 2 amino 4 hydroxydihydropteridine 6 methenyltransferase, EC 2.5.1.15
   4-Aminobenzoate + 6-hydroxymethyl dihydropterin ⇌ H2O + Dihydropteroate  (cytosol)
   Genes: (Lelliottia_amnigena_S20_bc20__testmultiplegenomes.RAST.CDS.3293 or Lelliottia_amnigena_S20_bc20__testmultiplegenomes.RAST.CDS.3292 or Lelliottia_amnigena_S20_bc20__testmultiplegenomes.RAST.CDS.3294) or Lelliottia_amnigena_S20_bc20__testmultiplegenomes.RAST.CDS.5056

8. 7 8 dihydropteroate L glutamate ligase ADP forming, EC 6.3.2.12, 6.3.2.17
   ATP + L-Glutamate + Dihydropteroate → H+ + ADP + Phosphate + 7,8-Dihydrofolate  (cytosol)
   Genes: (Lelliottia_amnigena_S20_bc20__testmultiplegenomes.RAST.CDS.1114 or Lelliottia_amnigena_S20_bc20__testmultiplegenomes.RAST.CDS.1113) and (Lelliottia_amnigena_S20_bc20__testmultiplegenomes.RAST.CDS.1113 or Lelliottia_amnigena_S20_bc20__testmultiplegenomes.RAST.CDS.1114)

9. ATP 2 amino 4 hydroxy 6 hydroxymethyl 7 8 dihydropteridine 6 pyrophosphotransferase, EC 2.7.6.3
   ATP + 6-hydroxymethyl dihydropterin → H+ + AMP + 6-hydroxymethyl-dihydropterin pyrophosphate  (cytosol)
   Genes: Lelliottia_amnigena_S20_bc20__testmultiplegenomes.RAST.CDS.5056

10. 2 amino 4 hydroxy 6 hydroxymethyl 7 8 dihydropteridine diphosphate 4 aminobenzoate 2 amino 4 hydroxydihydropteridine 6 methenyltransferase, EC 2.5.1.15
   4-Aminobenzoate + 6-hydroxymethyl-dihydropterin pyrophosphate → H+ + Diphosphate + Dihydropteroate  (cytosol)
   Genes: (Lelliottia_amnigena_S20_bc20__testmultiplegenomes.RAST.CDS.3294 or Lelliottia_amnigena_S20_bc20__testmultiplegenomes.RAST.CDS.3293 or Lelliottia_amnigena_S20_bc20__testmultiplegenomes.RAST.CDS.3292) or Lelliottia_amnigena_S20_bc20__testmultiplegenomes.RAST.CDS.5056

11. R04638, EC 3.6.1.-, 3.6.1.67
   H2O + 2-Amino-4-hydroxy-6-(erythro-1,2,3-trihydroxypropyl)dihydropteridine triphosphate → 2 H+ + Diphosphate + Dihydroneopterin monophosphate  (cytosol)
   Genes: Lelliottia_amnigena_S20_bc20__testmultiplegenomes.RAST.CDS.1966 or Lelliottia_amnigena_S20_bc20__testmultiplegenomes.RAST.CDS.1965

12. chorismate L glutamine aminotransferase, EC 2.6.1.85
   L-Glutamine + Chorismate ⇌ L-Glutamate + 4-amino-4-deoxychorismate  (cytosol)
   Genes: Lelliottia_amnigena_S20_bc20__testmultiplegenomes.RAST.CDS.3611 or (Lelliottia_amnigena_S20_bc20__testmultiplegenomes.RAST.CDS.2075 or Lelliottia_amnigena_S20_bc20__testmultiplegenomes.RAST.CDS.2073 or Lelliottia_amnigena_S20_bc20__testmultiplegenomes.RAST.CDS.2074 or Lelliottia_amnigena_S20_bc20__testmultiplegenomes.RAST.CDS.2072)

13. 4 amino 4 deoxychorismate pyruvate lyase, EC 4.1.3.38
   4-amino-4-deoxychorismate → H+ + Pyruvate + 4-Aminobenzoate  (cytosol)
   Genes: Lelliottia_amnigena_S20_bc20__testmultiplegenomes.RAST.CDS.7257